Phospholipid metabolism in Luteipulveratus halotolerans

Class: Lipid metabolism. Proteins placed by automatic annotation (unreviewed entries).

Other members. Genes: VV01_05915 (A0A0L6CG59), VV01_08190 (A0A0L6CHC8)
